Benzoate degradation - Roseivivax sp. THAF197b
KEGG pathway rot00362
Organism: Roseivivax sp. THAF197b (Prokaryotes > Bacteria > Alphaproteobacteria > Roseivivax)
The steps and any description are KEGG's general ones. This genome's genes are matched to them by orthology.
Class: Metabolism > Xenobiotics biodegradation and metabolism

[Catechol ortho-cleavage, catechol => 3-oxoadipate (module M00568, partly present)]
(1) Catechol => cis,cis-Muconate. Catechol + Oxygen <=> cis,cis-Muconate (R00817, EC 1.13.11.1). Catalysed by catechol 1,2-dioxygenase: npcC (FIV09_19565).
(2) cis,cis-Muconate <=> (S)-5-Oxo-2,5-dihydrofuran-2-acetate (R06989, EC 5.5.1.1). Catalysed by muconate cycloisomerase: catB (FIV09_19510).
(3) (S)-5-Oxo-2,5-dihydrofuran-2-acetate <=> 2-Oxo-2,3-dihydrofuran-5-acetate. Reaction R06990. No gene is listed for this step.
(4) 2-Oxo-2,3-dihydrofuran-5-acetate => 3-Oxoadipate. 2-Oxo-2,3-dihydrofuran-5-acetate + H2O <=> 3-Oxoadipate (R02991, EC 3.1.1.24). Catalysed by 3-oxoadipate enol-lactonase: catD2 (FIV09_08340), catD3 (FIV09_13230).

[Further reactions]
Cyclohexane-1-carboxylate => trans-4-Hydroxycyclohexanecarboxylate. Cyclohexane-1-carboxylate + 2 Reduced ferredoxin + Oxygen + 2 H+ <=> trans-4-Hydroxycyclohexanecarboxylate + 2 Oxidized ferredoxin + H2O (R13327, EC 1.14.15.40). Catalysed by 3-phenylpropionate/trans-cinnamate dioxygenase ferredoxin reductase component: fdr (FIV09_15880); ferredoxin, 2Fe-2S: FIV09_04375.
Catechol => 2-Hydroxymuconate semialdehyde. Catechol + Oxygen <=> 2-Hydroxymuconate semialdehyde (R00816, EC 1.13.11.2). Catalysed by catechol 2,3-dioxygenase: catE (FIV09_03495).
3-Oxoadipate => 3-Oxoadipyl-CoA. Succinyl-CoA + 3-Oxoadipate <=> Succinate + 3-Oxoadipyl-CoA (R02990, EC 2.8.3.6). Catalysed by 3-oxoadipate CoA-transferase, alpha subunit: pcaI (FIV09_19595); 3-oxoadipate CoA-transferase, beta subunit: pcaJ (FIV09_19600).
3-Oxoadipyl-CoA => Succinyl-CoA + Acetyl-CoA. Succinyl-CoA + Acetyl-CoA <=> CoA + 3-Oxoadipyl-CoA (R00829, EC 2.3.1.16, 2.3.1.174). Catalysed by acetyl-CoA acyltransferase: fadA1 (FIV09_02790); 3-oxoadipyl-CoA thiolase: pcaF (FIV09_19605).
3-Oxoadipate => Succinyl-CoA. 3-Oxoadipate + Acetyl-CoA <=> Acetoacetate + Succinyl-CoA (R13360, EC 2.3.1.318). Catalysed by 3-oxoadipate:acetyl-CoA acetyltransferase: kce (FIV09_18950).
3,4-Dihydroxybenzoate => 3-Carboxy-cis,cis-muconate. 3,4-Dihydroxybenzoate + Oxygen <=> 3-Carboxy-cis,cis-muconate (R01631, EC 1.13.11.3). Catalysed by protocatechuate 3,4-dioxygenase, alpha subunit: pcaG (FIV09_18975); protocatechuate 3,4-dioxygenase, beta subunit: pcaH (FIV09_18980).
3-Carboxy-cis,cis-muconate => 2-Carboxy-2,5-dihydro-5-oxofuran-2-acetate. 2-Carboxy-2,5-dihydro-5-oxofuran-2-acetate <=> 3-Carboxy-cis,cis-muconate (R03307, EC 5.5.1.2). Catalysed by 3-carboxy-cis,cis-muconate cycloisomerase: pcaB (FIV09_13240).
2-Carboxy-2,5-dihydro-5-oxofuran-2-acetate <=> 2-Oxo-2,3-dihydrofuran-5-acetate. 2-Carboxy-2,5-dihydro-5-oxofuran-2-acetate <=> 2-Oxo-2,3-dihydrofuran-5-acetate + CO2 (R03470, EC 4.1.1.44). Catalysed by 4-carboxymuconolactone decarboxylase: FIV09_05015, FIV09_08350, FIV09_18985.
4-Hydroxybenzoate <=> 3,4-Dihydroxybenzoate. 4-Hydroxybenzoate + Oxygen + NADPH + H+ <=> 3,4-Dihydroxybenzoate + NADP+ + H2O (R01298, EC 1.14.13.2). Catalysed by p-hydroxybenzoate 3-monooxygenase: pobA (FIV09_18970).
4-Hydroxybenzoyl-CoA => 4-Hydroxybenzoate. 4-Hydroxybenzoyl-CoA + H2O <=> 4-Hydroxybenzoate + CoA (R01301, EC 3.1.2.23). Catalysed by 4-hydroxybenzoyl-CoA thioesterase: FIV09_19065.
3-Hydroxypimeloyl-CoA => 3-Oxopimeloyl-CoA. 3-Hydroxypimeloyl-CoA + NAD+ <=> 3-Oxopimeloyl-CoA + NADH + H+ (R05305, EC 1.1.1.35). Catalysed by 3-hydroxyacyl-CoA dehydrogenase / enoyl-CoA hydratase / 3-hydroxybutyryl-CoA epimerase: fadJ2 (FIV09_13625); 3-hydroxyacyl-CoA dehydrogenase: fadB (FIV09_02785), fadJ1 (FIV09_13260).
3-Oxopimeloyl-CoA => Glutaryl-CoA. 3-Oxopimeloyl-CoA + CoA <=> Glutaryl-CoA + Acetyl-CoA (R05586, EC 2.3.1.16). Catalysed by acetyl-CoA acyltransferase: fadA1.
Glutaryl-CoA => Crotonoyl-CoA. Glutaryl-CoA + Electron-transferring flavoprotein <=> Crotonoyl-CoA + Reduced electron-transferring flavoprotein + CO2 (R02488, EC 1.3.8.6). Catalysed by glutaryl-CoA dehydrogenase: acdA2 (FIV09_09050).
Crotonoyl-CoA => (S)-3-Hydroxybutanoyl-CoA. (S)-3-Hydroxybutanoyl-CoA <=> Crotonoyl-CoA + H2O (R03026, EC 4.2.1.17). Catalysed by 3-hydroxyacyl-CoA dehydrogenase / enoyl-CoA hydratase / 3-hydroxybutyryl-CoA epimerase: fadJ2.
(S)-3-Hydroxybutanoyl-CoA => Acetoacetyl-CoA. (S)-3-Hydroxybutanoyl-CoA + NADP+ <=> Acetoacetyl-CoA + NADPH + H+ (R01976, EC 1.1.1.157). Catalysed by 3-hydroxybutyryl-CoA dehydrogenase: mmgB (FIV09_02165).
Acetoacetyl-CoA => Acetyl-CoA. 2 Acetyl-CoA <=> CoA + Acetoacetyl-CoA (R00238, EC 2.3.1.16, 2.3.1.9). Catalysed by acetyl-CoA C-acetyltransferase: fadA1, thlA (FIV09_02745), fadA2 (FIV09_13620), phbA (FIV09_15550), bktB (FIV09_17455), FIV09_18830.
3-Sulfocatechol => 2-Hydroxymuconate. 3-Sulfocatechol + Oxygen + H2O <=> 2-Hydroxymuconate + Sulfite (R07795, EC 1.13.11.2). Catalysed by catechol 2,3-dioxygenase: catE.
Benzoate => (1R,6S)-1,6-Dihydroxycyclohexa-2,4-diene-1-carboxylate. Benzoate + NADH + H+ + Oxygen <=> (1R,6S)-1,6-Dihydroxycyclohexa-2,4-diene-1-carboxylate + NAD+ (R05621, EC 1.14.12.10). Catalysed by benzoate/toluate 1,2-dioxygenase subunit alpha: cbdA (FIV09_19515); benzoate/toluate 1,2-dioxygenase subunit beta: cbdB (FIV09_19520); benzoate/toluate 1,2-dioxygenase reductase component: benC (FIV09_19525).
(1R,6S)-1,6-Dihydroxycyclohexa-2,4-diene-1-carboxylate => Catechol. (1R,6S)-1,6-Dihydroxycyclohexa-2,4-diene-1-carboxylate + NAD+ <=> Catechol + NADH + CO2 + H+ (R00813, EC 1.3.1.25). Catalysed by dihydroxycyclohexadiene carboxylate dehydrogenase: ycdF3 (FIV09_19530).
Benzoate => (1R,6S)-1,6-Dihydroxycyclohexa-2,4-diene-1-carboxylate. Benzoate + NADPH + H+ + Oxygen <=> (1R,6S)-1,6-Dihydroxycyclohexa-2,4-diene-1-carboxylate + NADP+ (R05622, EC 1.14.12.10). Catalysed by benzoate/toluate 1,2-dioxygenase subunit alpha: cbdA; benzoate/toluate 1,2-dioxygenase subunit beta: cbdB; benzoate/toluate 1,2-dioxygenase reductase component: benC.

[Compounds on the reference map, across all species]
Pyruvate; Acetyl-CoA; Oxaloacetate; Acetaldehyde; Catechol; Succinyl-CoA; Phenol; 4-Hydroxybenzoate; Benzoate; 2,3-Dihydroxybenzoate; 3,4-Dihydroxybenzoate; Acetoacetyl-CoA; Benzoyl-CoA; Glutaryl-CoA; Hydroquinone; 3-Hydroxybenzoate; 2-Hydroxy-2,4-pentadienoate; 2,5-Dihydroxybenzoate; 2-Hydroxymuconate semialdehyde; 3-Oxoadipate; Crotonoyl-CoA; Pimeloyl-CoA; (S)-3-Hydroxybutanoyl-CoA; 3-Carboxy-cis,cis-muconate; 2-Carboxy-2,5-dihydro-5-oxofuran-2-acetate; Benzene; Resorcinol; 2-Maleylacetate; 3-Oxoadipyl-CoA; Glutaconyl-1-CoA; cis,cis-Muconate; 2-Hydroxymuconate; 4-Methoxybenzoate; Benzene-1,2,4-triol; 4-Hydroxybenzoyl-CoA; gamma-Oxalocrotonate; 2-Oxo-2,3-dihydrofuran-5-acetate; 4-Hydroxy-2-oxopentanoate; 2-Pyrone-4,6-dicarboxylate; 3-Hydroxy-cis,cis-muconate; 4-Oxocyclohexanecarboxylate; cis-1,2-Dihydrobenzene-1,2-diol; 4-Carboxy-4-hydroxy-2-oxoadipate; (1E,3E)-4-Hydroxybuta-1,3-diene-1,2,4-tricarboxylate; trans-4-Hydroxycyclohexanecarboxylate; (1E)-4-Oxobut-1-ene-1,2,4-tricarboxylate; 3-Carboxy-2-hydroxymuconate semialdehyde; 4-Carboxy-2-hydroxymuconate semialdehyde; 3-Carboxy-2,5-dihydro-5-oxofuran-2-acetate; 2-Hydroxy-2-hydropyrone-4,6-dicarboxylate; Parapyruvate; 4-Methylene-2-oxoglutarate; (1R,6S)-1,6-Dihydroxycyclohexa-2,4-diene-1-carboxylate; Cyclohexa-1,5-diene-1-carbonyl-CoA; 2-Aminobenzenesulfonate; 3-Sulfocatechol; 3-Hydroxypimeloyl-CoA; 3-Oxopimeloyl-CoA; 6-Carboxyhex-2-enoyl-CoA; 6-Hydroxycyclohex-1-ene-1-carbonyl-CoA; Cyclohexa-2,5-diene-1-carbonyl-CoA; Cyclohexa-1,4-diene-1-carbonyl-CoA; Cyclohex-1-ene-1-carbonyl-CoA; 2-Hydroxycyclohexane-1-carbonyl-CoA; 2-Oxocyclohexane-1-carbonyl-CoA; 6-Oxocyclohex-1-ene-1-carbonyl-CoA; Cyclohexane-1-carboxylate; Cyclohexane-1-carbonyl-CoA; 5-Carboxy-2-pentenoyl-CoA; (S)-5-Oxo-2,5-dihydrofuran-2-acetate; 3,4-Didehydroadipyl-CoA; 3,4-Didehydroadipyl-CoA semialdehyde; 2,3-Epoxy-2,3-dihydrobenzoyl-CoA; 2,6-Dihydroxybenzoate; cis-4-Hydroxycyclohexane-1-carboxylate; 4-Oxocyclohex-2-ene-1-carboxylate; 4-Oxocyclohex-2,5-dienecarboxylate

[Modules complete in this genome]
Benzoate degradation, benzoate => catechol / methylbenzoate => methylcatechol (M00551)

[Related pathways]
Glycolysis / Gluconeogenesis; Citrate cycle (TCA cycle); Tyrosine metabolism; Phenylalanine metabolism; Chlorocyclohexane and chlorobenzene degradation; Aminobenzoate degradation; Folate biosynthesis
